Thiamine biosynthesis in Coriobacterium glomerans PW2

Genome GCF_000195315.1 (Actinomycetota); 9 of 11 orthologous groups present.

- ThiC, 4-amino-2-methyl-5-hydroxymethylpyrimidine (HMP) synthase ThiC (COG0422; EC 4.1.99.17): CORGL_RS06265 (WP_013709070.1, 464 aa)
  5-amino-1-(5-phospho-beta-D-ribosyl)imidazole + S-adenosyl-L-methionine = 4-amino-2-methyl-5-(phosphooxymethyl)pyrimidine + CO + 5'-deoxyadenosine + formate + L-methionine + 3 H(+)
- ThiD, Hydroxymethylpyrimidine/phosphomethylpyrimidine kinase (COG0351; EC 2.7.1.49;EC 2.7.4.7): CORGL_RS06280 (WP_013709073.1, 272 aa)
  4-amino-5-hydroxymethyl-2-methylpyrimidine + ATP = 4-amino-2-methyl-5-(phosphooxymethyl)pyrimidine + ADP + H(+); 4-amino-2-methyl-5-(phosphooxymethyl)pyrimidine + ATP = 4-amino-2-methyl-5-(diphosphooxymethyl)pyrimidine + ADP
- ThiS, Sulfur carrier protein ThiS (COG2104): CORGL_RS02355 (WP_013708320.1, 65 aa)
- ThiE, Thiamine monophosphate synthase (COG0352; EC 2.5.1.3): CORGL_RS02370 (WP_013708323.1, 206 aa), CORGL_RS06275 (WP_013709072.1, 233 aa)
  (1) 2-[(2R,5Z)-2-carboxy-4-methylthiazol-5(2H)-ylidene]ethyl phosphate + 4-amino-2-methyl-5-(diphosphooxymethyl)pyrimidine + 2 H(+) = thiamine phosphate + CO2 + diphosphate. (2) 2-(2-carboxy-4-methylthiazol-5-yl)ethyl phosphate + 4-amino-2-methyl-5-(diphosphooxymethyl)pyrimidine + 2 H(+) = thiamine phosphate + CO2 + diphosphate. (3) 4-methyl-5-(2-phosphooxyethyl)-thiazole + 4-amino-2-methyl-5-(diphosphooxymethyl)pyrimidine + H(+) = thiamine phosphate + diphosphate
- ThiI, Adenylyl- and sulfurtransferase ThiI (COG0301; EC 2.8.1.4): CORGL_RS05210 (WP_013708871.1, 415 aa)
  [ThiI sulfur-carrier protein]-S-sulfanyl-L-cysteine + a uridine in tRNA + 2 reduced [2Fe-2S]-[ferredoxin] + ATP + H(+) = [ThiI sulfur-carrier protein]-L-cysteine + a 4-thiouridine in tRNA + 2 oxidized [2Fe-2S]-[ferredoxin] + AMP + diphosphate
- ThiG, Thiazole synthase ThiGH, ThiG subunit (COG2022; EC 2.8.1.10): CORGL_RS02365 (WP_013708322.1, 268 aa)
  [ThiS sulfur-carrier protein]-C-terminal-Gly-aminoethanethioate + 2-iminoacetate + 1-deoxy-D-xylulose 5-phosphate = [ThiS sulfur-carrier protein]-C-terminal Gly-Gly + 2-[(2R,5Z)-2-carboxy-4-methylthiazol-5(2H)-ylidene]ethyl phosphate + 2 H2O + H(+)
- ThiH, 2-iminoacetate synthase ThiH (COG1060; EC 4.1.99.19): CORGL_RS04835 (WP_013708795.1, 481 aa)
  L-tyrosine + S-adenosyl-L-methionine + NADPH = 2-iminoacetate + 4-methylphenol + 5'-deoxyadenosine + L-methionine + NADP(+)
- ThiM, Hydroxyethylthiazole kinase (COG2145; EC 2.7.1.50): CORGL_RS06270 (WP_013709071.1, 277 aa)
  5-(2-hydroxyethyl)-4-methylthiazole + ATP = 4-methyl-5-(2-phosphooxyethyl)-thiazole + ADP + H(+)
- ThiN, Thiamine pyrophosphokinase (COG1564; EC 2.7.6.2): CORGL_RS05450 (WP_013708919.1, 242 aa)
  thiamine + ATP = thiamine diphosphate + AMP + H(+)
Not found in this genome: ThiL (COG0611), ThiR (COG1992)
